Organism: Choiromyces venosus 120613-1. Proteins placed by automatic annotation (unreviewed entries).

Sub-pathway: FMN from riboflavin (ATP route)
Step 1 of 1: riboflavin kinase (EC 2.7.1.26). Genes: L873DRAFT_1719508 (A0A3N4IVR6)
  riboflavin + ATP = FMN + ADP + H(+) [RHEA:14357]

Pathway: FMN biosynthesis (cofactor biosynthesis) in Choiromyces venosus 120613-1.
